A KEGG organism pathway
Organism: Streptomyces solicathayae (Prokaryotes > Bacteria > Actinomycetota > Streptomyces)
Projected from a reference pathway through KEGG orthologs, so not all of it need apply to this organism.
Only part of this genome's gene assignments is listed here.

Reactions:
L-Glutamate => L-Glutamyl 5-phosphate. ATP + L-Glutamate <=> ADP + L-Glutamyl 5-phosphate (R00239, EC 2.7.2.11). Catalysed by glutamate 5-kinase: proB (R2D22_24715).

Name of this pathway: Carbapenem biosynthesis - Streptomyces solicathayae
KEGG pathway ssli00332
Class: Metabolism > Biosynthesis of other secondary metabolites
